Mmtag2
Organism: Rattus norvegicus (translated from human by orthology)
Identifier: Q5M9I6
Protein name: Multiple myeloma tumor-associated protein 2 homolog

Regulation collected from pathway and interaction resources:
- Binding partners, no direction known: A0A8I5ZLP2 [HPRD, HuRI, IntAct; PMID 16189514, 32296183]; Cep70 [HuRI, IntAct; PMID 19060904, 32296183]; Csnk2a1 [HINT, HuRI, IntAct; PMID 32707033, 32296183]; Fxr2 [HuRI, IntAct; PMID 25416956, 32296183]; Rnps1 [HINT, IntAct; PMID 17353931, 33961781]; Srpk2 [HINT, IntAct; PMID 23602568, 32707033, 34133714]; Srrm4 [HINT, HuRI; PMID 34133714]; Thap1 [HPRD, HuRI, IntAct; PMID 16189514, 25416956, 32296183]